# Spliceosome - Salvelinus namaycush (lake trout)
KEGG pathway snh03040
Organism: Salvelinus namaycush (lake trout) (Eukaryotes > Animals > Fishes > other Teleostei)
Projected from a reference pathway through KEGG orthologs, so not all of it need apply to this organism.
Class: Genetic Information Processing > Transcription

[Genes]
120018166: heat shock cognate 70 kDa protein-like [K03283]
120028757: heat shock cognate 70 kDa protein-like [K03283]
120031350: heat shock cognate 70 kDa protein-like [K03283]
120033976: heat shock 70 kDa protein [K03283]
120033986: heat shock 70 kDa protein [K03283]
120033995: heat shock 70 kDa protein-like [K03283]
120034006: heat shock 70 kDa protein [K03283]
120034017: heat shock 70 kDa protein [K03283]
120034028: heat shock 70 kDa protein [K03283]
120034038: heat shock 70 kDa protein [K03283]
120034045: heat shock 70 kDa protein-like [K03283]
120034050: heat shock 70 kDa protein-like [K03283]
120034057: heat shock 70 kDa protein-like [K03283]
120035777: heat shock 70 kDa protein-like [K03283]
120056977: heat shock cognate 70 kDa protein [K03283]
hspa1b (120061456): heat shock 70 kDa protein 1B [K03283]
120019172: SNW domain-containing protein 1-like [K06063]
ppie (120023119): peptidyl-prolyl cis-trans isomerase E [K09564; EC 5.2.1.8]
120059866: peptidyl-prolyl cis-trans isomerase E-like [K09564; EC 5.2.1.8]
ppih (120059414): peptidyl-prolyl cis-trans isomerase H isoform X1 [K09567; EC 5.2.1.8]
120034723: pre-mRNA-processing factor 19 [K10599; EC 2.3.2.27]
120047479: pre-mRNA-processing factor 19-like [K10599; EC 2.3.2.27]
120051987: pre-mRNA-processing factor 19-like [K10599; EC 2.3.2.27]
120062370: pre-mRNA-processing factor 19-like [K10599; EC 2.3.2.27]
snrpb (120065458): small nuclear ribonucleoprotein-associated proteins B and B' [K11086]
snrpd1 (120022605): small nuclear ribonucleoprotein Sm D1 [K11087]
120041050: small nuclear ribonucleoprotein Sm D1 [K11087]
120021775: small nuclear ribonucleoprotein Sm D3-like [K11088]
120026002: small nuclear ribonucleoprotein Sm D3-like [K11088]
120060871: small nuclear ribonucleoprotein Sm D3 isoform X1 [K11088]
120018825: U1 small nuclear ribonucleoprotein A-like [K11091]
120029207: U1 small nuclear ribonucleoprotein A-like [K11091]
snrpa1 (120049617): U2 small nuclear ribonucleoprotein A' [K11092]
120033427: U1 small nuclear ribonucleoprotein 70 kDa-like [K11093]
120052740: U1 small nuclear ribonucleoprotein 70 kDa-like [K11093]
120027143: U2 small nuclear ribonucleoprotein B''-like [K11094]
120032667: U2 small nuclear ribonucleoprotein B''-like [K11094]
120059196: U1 small nuclear ribonucleoprotein C-like [K11095]
120061192: U1 small nuclear ribonucleoprotein C-like [K11095]
120065012: U1 small nuclear ribonucleoprotein C-like [K11095]
120018747: small nuclear ribonucleoprotein Sm D2 [K11096]
120028587: small nuclear ribonucleoprotein Sm D2-like [K11096]
120056466: small nuclear ribonucleoprotein Sm D2-like [K11096]
120060796: small nuclear ribonucleoprotein E [K11097]
snrpe (120065726): small nuclear ribonucleoprotein E [K11097]
120032063: small nuclear ribonucleoprotein F [K11098]
120049368: small nuclear ribonucleoprotein F [K11098]
120053545: small nuclear ribonucleoprotein F-like [K11098]
120066490: small nuclear ribonucleoprotein F-like isoform X1 [K11098]
snrpg (120040734): small nuclear ribonucleoprotein G [K11099]
120061498: small nuclear ribonucleoprotein G isoform X1 [K11099]
120021372: U4/U6.U5 tri-snRNP-associated protein 1-like [K11984]
120057240: U4/U6.U5 tri-snRNP-associated protein 1-like [K11984]
lsm2 (120053589): smx5 [K12621]
lsm3 (120065491): snRNA-associated Sm-like protein LSm3 [K12622]
120053682: U6 snRNA-associated Sm-like protein LSm4 isoform X1 [K12623]
lsm4 (120054683): U6 snRNA-associated Sm-like protein LSm4 [K12623]
120028116: U6 snRNA-associated Sm-like protein LSm5 [K12624]
120051087: U6 snRNA-associated Sm-like protein LSm5 [K12624]
lsm6 (120035086): U6 snRNA-associated Sm-like protein LSm6 [K12625]
120051999: U6 snRNA-associated Sm-like protein LSm6 [K12625]
120020010: U6 snRNA-associated Sm-like protein LSm7 [K12626]
lsm7 (120056149): U6 snRNA-associated Sm-like protein LSm7 [K12626]
lsm8 (120032012): LSM8 homolog, U6 small nuclear RNA associated [K12627]
prpf4 (120021250): U4/U6 small nuclear ribonucleoprotein Prp4 [K12662]
ppil1 (120025838): peptidyl-prolyl cis-trans isomerase-like 1 [K12733; EC 5.2.1.8]
120058261: heterogeneous nuclear ribonucleoprotein A3-like [K12741]
120059127: heterogeneous nuclear ribonucleoprotein A1-like isoform X1 [K12741]
120061044: heterogeneous nuclear ribonucleoprotein A1-like isoform X1 [K12741]
120061852: heterogeneous nuclear ribonucleoprotein A1-like [K12741]
120064129: heterogeneous nuclear ribonucleoprotein A3-like [K12741]
ddx46 (120056806): probable ATP-dependent RNA helicase DDX46 [K12811; EC 5.6.2.7]
ddx39b (120022275): DEAD (Asp-Glu-Ala-Asp) box polypeptide 39B [K12812; EC 5.6.2.7]
120031092: pre-mRNA-splicing factor ATP-dependent RNA helicase DHX16-like isoform X1 [K12813; EC 5.6.2.6]
120048362: pre-mRNA-splicing factor ATP-dependent RNA helicase DHX16-like isoform X1 [K12813; EC 5.6.2.6]
120024866: pre-mRNA-splicing factor ATP-dependent RNA helicase PRP16-like isoform X1 [K12815; EC 5.6.2.6]
120046919: pre-mRNA-splicing factor ATP-dependent RNA helicase PRP16-like isoform X1 [K12815; EC 5.6.2.6]
120019082: pre-mRNA-processing factor 17-like [K12816]
120024599: pre-mRNA-processing factor 17-like [K12816]
prpf18 (120060682): pre-mRNA-splicing factor 18 [K12817]
120029883: ATP-dependent RNA helicase DHX8-like [K12818; EC 5.6.2.6]
120029884: ATP-dependent RNA helicase DHX8 isoform X1 [K12818; EC 5.6.2.6]
120046189: ATP-dependent RNA helicase DHX8-like [K12818; EC 5.6.2.6]
120047850: pre-mRNA-splicing factor SLU7-like [K12819]
120030677: pre-mRNA-splicing factor ATP-dependent RNA helicase DHX15 [K12820; EC 5.6.2.6]
120034701: pre-mRNA-splicing factor ATP-dependent RNA helicase DHX15-like [K12820; EC 5.6.2.6]
120052761: pre-mRNA-splicing factor ATP-dependent RNA helicase DHX15-like isoform X1 [K12820; EC 5.6.2.6]
120058224: pre-mRNA-processing factor 40 homolog A-like isoform X1 [K12821]
120064420: pre-mRNA-processing factor 40 homolog A-like isoform X1 [K12821]
120019178: RNA-binding protein 25-like isoform X1 [K12822]
120023170: RNA-binding protein 25-like isoform X1 [K12822]
120036368: RNA-binding protein 25-like [K12822]
120033024: probable ATP-dependent RNA helicase DDX5 isoform X1 [K12823; EC 5.6.2.7]
120033915: probable ATP-dependent RNA helicase DDX5 isoform X1 [K12823; EC 5.6.2.7]
120039048: probable ATP-dependent RNA helicase DDX5 isoform X1 [K12823; EC 5.6.2.7]
120065877: probable ATP-dependent RNA helicase DDX5 isoform X1 [K12823; EC 5.6.2.7]
120032380: transcription elongation regulator 1-like isoform X1 [K12824]
120056854: transcription elongation regulator 1-like [K12824]
120063185: splicing factor 3A subunit 1-like [K12825]
120064318: splicing factor 3A subunit 1-like isoform X1 [K12825]
120020003: splicing factor 3A subunit 2-like [K12826]
120055612: splicing factor 3A subunit 2-like [K12826]
120022680: splicing factor 3A subunit 3 [K12827]
120027272: splicing factor 3A subunit 3-like [K12827]
120058340: splicing factor 3B subunit 1-like isoform X1 [K12828]
120064224: splicing factor 3B subunit 1 isoform X1 [K12828]
120030386: splicing factor 3B subunit 2-like isoform X1 [K12829]
120049770: splicing factor 3B subunit 2-like isoform X1 [K12829]
sf3b3 (120066230): splicing factor 3B subunit 3 [K12830]
120022478: splicing factor 3B subunit 4-like [K12831]
120027405: splicing factor 3B subunit 4-like [K12831]
120029858: splicing factor 3B subunit 5 [K12832]
120045735: splicing factor 3B subunit 5-like [K12832]
120019475: splicing factor 3B subunit 6 [K12833]
120024537: splicing factor 3B subunit 6 [K12833]
120029991: PHD finger-like domain-containing protein 5A [K12834]
120046771: PHD finger-like domain-containing protein 5A [K12834]
120034166: ATP-dependent RNA helicase DDX42-like [K12835; EC 5.6.2.7]
120040651: ATP-dependent RNA helicase DDX42-like isoform X1 [K12835; EC 5.6.2.7]
120051528: splicing factor U2AF 35 kDa subunit-like isoform X1 [K12836]
120051539: splicing factor U2AF 35 kDa subunit-like isoform X1 [K12836]
120064192: splicing factor U2AF 35 kDa subunit isoform X1 [K12836]
120022349: splicing factor U2AF 65 kDa subunit-like [K12837]
120026923: splicing factor U2AF 65 kDa subunit-like isoform X1 [K12837]
120034312: splicing factor U2AF 65 kDa subunit-like [K12837]
120040024: splicing factor U2AF 65 kDa subunit-like [K12837]
120048687: splicing factor U2AF 65 kDa subunit-like isoform X1 [K12837]
120048826: splicing factor U2AF 65 kDa subunit-like isoform X1 [K12837]
120027622: poly(U)-binding-splicing factor PUF60-like isoform X1 [K12838]
120051128: poly(U)-binding-splicing factor PUF60-like isoform X1 [K12838]
puf60a (120055728): poly(U)-binding-splicing factor PUF60a [K12838]
smndc1 (120017663): survival of motor neuron-related-splicing factor 30 [K12839]
120045635: survival of motor neuron-related-splicing factor 30-like [K12839]
120032033: splicing factor 45-like isoform X1 [K12840]
rbm17 (120050065): splicing factor 45 isoform X1 [K12840]
120053759: calcium homeostasis endoplasmic reticulum protein-like isoform X1 [K12841]
120054717: calcium homeostasis endoplasmic reticulum protein-like isoform X1 [K12841]
120021382: U2 snRNP-associated SURP motif-containing protein-like isoform X1 [K12842]
120027760: U2 snRNP-associated SURP motif-containing protein isoform X1 [K12842]
120050919: U2 snRNP-associated SURP motif-containing protein-like [K12842]
120057265: U2 snRNP-associated SURP motif-containing protein-like [K12842]
120031165: U4/U6 small nuclear ribonucleoprotein Prp3-like [K12843]
120037518: U4/U6 small nuclear ribonucleoprotein Prp3-like [K12843]
120031266: U4/U6 small nuclear ribonucleoprotein Prp31-like [K12844]
120048731: U4/U6 small nuclear ribonucleoprotein Prp31 [K12844]
120030099: NHP2-like protein 1 [K12845]
snu13a (120040626): SNU13 homolog, small nuclear ribonucleoprotein a (U4/U6.U5) [K12845]
120040642: NHP2-like protein 1 [K12845]
120046820: NHP2-like protein 1 [K12845]
snrnp27 (120062776): U4/U6.U5 small nuclear ribonucleoprotein 27 kDa protein [K12846]
120024353: U4/U6.U5 tri-snRNP-associated protein 2-like [K12847]
120063002: U4/U6.U5 tri-snRNP-associated protein 2-like [K12847]
zmat2 (120056431): zinc finger matrin-type protein 2 [K12848]
120052668: pre-mRNA-splicing factor 38A-like [K12849]
120054568: pre-mRNA-splicing factor 38A [K12849]
120020126: pre-mRNA-splicing factor 38B-like isoform X1 [K12850]
120056210: pre-mRNA-splicing factor 38B-like isoform X1 [K12850]
120034363: 116 kDa U5 small nuclear ribonucleoprotein component [K12852]
120035456: 116 kDa U5 small nuclear ribonucleoprotein component-like [K12852]
120063202: U5 small nuclear ribonucleoprotein 200 kDa helicase-like [K12854; EC 5.6.2.6]
120065693: U5 small nuclear ribonucleoprotein 200 kDa helicase [K12854; EC 5.6.2.6]
prpf6 (120041223): pre-mRNA-processing factor 6 [K12855]
120018236: pre-mRNA-processing-splicing factor 8 [K12856]
120028273: pre-mRNA-processing-splicing factor 8-like [K12856]
snrnp40 (120022115): U5 small nuclear ribonucleoprotein 40 kDa protein [K12857]
120026959: U5 small nuclear ribonucleoprotein 40 kDa protein-like [K12857]
ddx23 (120059481): probable ATP-dependent RNA helicase DDX23 [K12858; EC 5.6.2.7]
120022241: thioredoxin-like protein 4A [K12859]
120027436: thioredoxin-like protein 4A [K12859]
120023094: cell division cycle 5-like protein [K12860]
cdc5l (120060366): cell division cycle 5-like protein [K12860]
120058904: pre-mRNA-splicing factor SPF27-like [K12861]
120061236: pre-mRNA-splicing factor SPF27 [K12861]
120034904: pleiotropic regulator 1-like [K12862]
120051978: pleiotropic regulator 1 [K12862]
120052875: pleiotropic regulator 1-like [K12862]
cwc15 (120045124): protein CWC15 homolog [K12863]
120056545: protein CWC15 homolog [K12863]
120059185: beta-catenin-like protein 1 [K12864]
120061200: beta-catenin-like protein 1 isoform X1 [K12864]
pqbp1 (120061150): polyglutamine-binding protein 1 [K12865]
120038194: WW domain-binding protein 11-like [K12866]
120045557: WW domain-binding protein 11-like [K12866]
120034178: pre-mRNA-splicing factor SYF1-like [K12867]
120034213: pre-mRNA-splicing factor SYF1-like isoform X1 [K12867]
120023214: pre-mRNA-splicing factor syf2-like [K12868]
120060274: pre-mRNA-splicing factor syf2 isoform X1 [K12868]
120019635: crooked neck-like protein 1 [K12869]
120024330: crooked neck-like protein 1 [K12869]
isy1 (120040554): pre-mRNA-splicing factor ISY1 homolog [K12870]
ccdc12 (120031075): coiled-coil domain-containing protein 12 [K12871]
120043606: coiled-coil domain-containing protein 12-like [K12871]
120021520: pre-mRNA-splicing factor RBM22 [K12872]
120048196: pre-mRNA-splicing factor RBM22-like [K12872]
120057347: pre-mRNA-splicing factor RBM22-like [K12872]
aqr (120060396): RNA helicase aquarius isoform X1 [K12874]
acin1a (120020208): apoptotic chromatin condensation inducer in the nucleus isoform X1 [K12875]
acin1b (120030297): apoptotic chromatin condensation inducer 1b [K12875]
120049714: apoptotic chromatin condensation inducer in the nucleus-like isoform X1 [K12875]
120056089: apoptotic chromatin condensation inducer in the nucleus-like isoform X1 [K12875]
120031426: RNA-binding protein 8A-like isoform X1 [K12876]
120047603: RNA-binding protein 8A isoform X1 [K12876]
120051898: protein mago nashi homolog [K12877]
magoh (120054981): protein mago nashi homolog [K12877]
thoc1 (120020259): THO complex subunit 1 [K12878]
120055986: THO complex subunit 1-like isoform X1 [K12878]
120045128: THO complex subunit 2-like isoform X1 [K12879]
120057138: THO complex subunit 2-like isoform X1 [K12879]
thoc3 (120062077): THO complex subunit 3 [K12880]
120032609: THO complex subunit 4-like [K12881]
120034379: aly/REF export factor 2-like isoform X1 [K12881]
alyref (120039442): THO complex subunit 4 [K12881]
120066057: THO complex subunit 4-like [K12881]
120048062: nuclear cap-binding protein subunit 1 isoform X1 [K12882]
120062272: nuclear cap-binding protein subunit 1-like isoform X1 [K12882]
ncbp2 (120055064): nuclear cap-binding protein subunit 2 isoform X1 [K12883]
120020214: heterogeneous nuclear ribonucleoprotein C-like isoform X1 [K12884]
120030161: heterogeneous nuclear ribonucleoprotein C-like isoform X1 [K12884]
120049279: heterogeneous nuclear ribonucleoprotein C-like [K12884]
120056080: heterogeneous nuclear ribonucleoprotein C-like isoform X1 [K12884]
120048144: RNA-binding motif protein, X chromosome-like isoform X1 [K12885]
120062320: RNA-binding motif protein, X chromosome-like isoform X1 [K12885]
120025439: heterogeneous nuclear ribonucleoprotein K-like isoform X1 [K12886]
120044951: heterogeneous nuclear ribonucleoprotein K-like isoform X1 [K12886]
120050313: heterogeneous nuclear ribonucleoprotein K-like isoform X1 [K12886]
120063080: heterogeneous nuclear ribonucleoprotein K-like isoform X1 [K12886]
120053778: heterogeneous nuclear ribonucleoprotein M-like isoform X1 [K12887]
120054742: heterogeneous nuclear ribonucleoprotein M-like isoform X1 [K12887]
120019138: heterogeneous nuclear ribonucleoprotein U-like [K12888]
120023909: heterogeneous nuclear ribonucleoprotein U-like [K12888]
hnrnpua (120059839): LOW QUALITY PROTEIN: heterogeneous nuclear ribonucleoprotein U [K12888]
120018192: serine/arginine-rich splicing factor 1B [K12890]
120021661: serine/arginine-rich splicing factor 1B-like [K12890]
srsf1a (120028353): serine/arginine-rich splicing factor 1A [K12890]
120042634: serine/arginine-rich splicing factor 1B-like [K12890]
120029497: serine/arginine-rich splicing factor 2-like [K12891]
120034320: serine/arginine-rich splicing factor 2-like isoform X1 [K12891]
120039250: serine/arginine-rich splicing factor 2-like isoform X1 [K12891]
srsf2a (120046678): serine and arginine rich splicing factor 2a [K12891]
120061011: serine/arginine-rich splicing factor 3 isoform X1 [K12892]
120062845: serine/arginine-rich splicing factor 3-like [K12892]
120065168: serine/arginine-rich splicing factor 3 isoform X1 [K12892]
120065315: serine/arginine-rich splicing factor 3-like [K12892]
120022074: serine/arginine-rich splicing factor 4-like [K12893]
120023218: serine/arginine-rich splicing factor 5-like [K12893]
120024081: serine/arginine-rich splicing factor 5-like [K12893]
srsf4 (120026881): serine/arginine-rich splicing factor 4 [K12893]
120059466: serine/arginine-rich splicing factor 6-like [K12893]
srsf5a (120060113): serine and arginine rich splicing factor 5a [K12893]
120060157: serine/arginine-rich splicing factor 5-like isoform X1 [K12893]
120061287: serine/arginine-rich splicing factor 6-like [K12893]
120065541: serine/arginine-rich splicing factor 6-like [K12893]
120018315: serine/arginine-rich splicing factor 7-like isoform X1 [K12896]
120028674: serine/arginine-rich splicing factor 7-like isoform X1 [K12896]
120031479: serine/arginine-rich splicing factor 7-like [K12896]
120032798: serine/arginine-rich splicing factor 7-like [K12896]
120056968: serine/arginine-rich splicing factor 7-like isoform X1 [K12896]
120065056: serine/arginine-rich splicing factor 7-like isoform X1 [K12896]
120022232: transformer-2 protein homolog alpha-like [K12897]
120027216: transformer-2 protein homolog alpha-like [K12897]
120033551: transformer-2 protein homolog beta-like [K12897]
120051338: transformer-2 protein homolog beta-like [K12897]
120022143: serine/arginine-rich splicing factor 10-like [K12900]
120027225: serine/arginine-rich splicing factor 10-like isoform X1 [K12900]
120031028: serine/arginine-rich splicing factor 10-like [K12900]
120048339: serine/arginine-rich splicing factor 10-like [K12900]
120032841: eukaryotic initiation factor 4A-III [K13025; EC 5.6.2.7]
120065038: eukaryotic initiation factor 4A-III [K13025; EC 5.6.2.7]
120030136: splicing factor 1-like [K13095]
120049591: LOW QUALITY PROTEIN: splicing factor 1-like [K13095]
120018437: RNA-binding protein FUS-like isoform X1 [K13098]
120028344: RNA-binding protein FUS-like [K13098]
fus (120032921): RNA-binding protein FUS isoform X1 [K13098]
120058877: G-patch domain and KOW motifs-containing protein-like isoform X1 [K13101]
120060688: G-patch domain and KOW motifs-containing protein-like [K13101]
120044028: serine/arginine repetitive matrix protein 2 [K13106]
120045155: RNA-binding motif protein, X-linked 2-like [K13107]
120057104: RNA-binding motif protein, X-linked 2-like [K13107]
120031391: smad nuclear-interacting protein 1-like [K13108]
120048329: smad nuclear-interacting protein 1-like [K13108]
120029000: THO complex subunit 5 homolog [K13174]
120063310: THO complex subunit 5 homolog [K13174]
thoc6 (120033145): THO complex subunit 6 homolog [K13175]
thoc7 (120020611): LOW QUALITY PROTEIN: THO complex subunit 7 homolog [K13176]
120065711: THO complex subunit 7 homolog [K13176]
120035582: U1 spliceosomal RNA [K14276]
120026514: U2 spliceosomal RNA [K14277]
120026516: U2 spliceosomal RNA [K14277]
120026518: U2 spliceosomal RNA [K14277]
120026519: U2 spliceosomal RNA [K14277]
120026520: U2 spliceosomal RNA [K14277]
120026521: U2 spliceosomal RNA [K14277]
120026531: U2 spliceosomal RNA [K14277]
120026544: U2 spliceosomal RNA [K14277]
120026555: U2 spliceosomal RNA [K14277]
120026566: U2 spliceosomal RNA [K14277]
120026578: U2 spliceosomal RNA [K14277]
120026590: U2 spliceosomal RNA [K14277]
120026601: U2 spliceosomal RNA [K14277]
120026613: U2 spliceosomal RNA [K14277]
120026623: U2 spliceosomal RNA [K14277]
120026624: U2 spliceosomal RNA [K14277]
120026626: U2 spliceosomal RNA [K14277]
120026627: U2 spliceosomal RNA [K14277]
120026628: U2 spliceosomal RNA [K14277]
120026629: U2 spliceosomal RNA [K14277]
120026630: U2 spliceosomal RNA [K14277]
120026631: U2 spliceosomal RNA [K14277]
120026632: U2 spliceosomal RNA [K14277]
120026633: U2 spliceosomal RNA [K14277]
120026634: U2 spliceosomal RNA [K14277]
120026635: U2 spliceosomal RNA [K14277]
120026636: U2 spliceosomal RNA [K14277]
120026637: U2 spliceosomal RNA [K14277]
120026638: U2 spliceosomal RNA [K14277]
120026639: U2 spliceosomal RNA [K14277]
120026640: U2 spliceosomal RNA [K14277]
120026642: U2 spliceosomal RNA [K14277]
120026643: U2 spliceosomal RNA [K14277]
120026644: U2 spliceosomal RNA [K14277]
120026652: U2 spliceosomal RNA [K14277]
120026655: U2 spliceosomal RNA [K14277]
120026656: U2 spliceosomal RNA [K14277]
120026658: U2 spliceosomal RNA [K14277]
120026659: U2 spliceosomal RNA [K14277]
120026660: U2 spliceosomal RNA [K14277]
120026661: U2 spliceosomal RNA [K14277]
120033778: U2 spliceosomal RNA [K14277]
120033779: U2 spliceosomal RNA [K14277]
120033780: U2 spliceosomal RNA [K14277]
120035760: U2 spliceosomal RNA [K14277]
120035766: U2 spliceosomal RNA [K14277]
120035778: U2 spliceosomal RNA [K14277]
120035789: U2 spliceosomal RNA [K14277]
120035794: U2 spliceosomal RNA [K14277]
120035795: U2 spliceosomal RNA [K14277]
120035796: U2 spliceosomal RNA [K14277]
120035797: U2 spliceosomal RNA [K14277]
120035798: U2 spliceosomal RNA [K14277]
120035799: U2 spliceosomal RNA [K14277]
120035800: U2 spliceosomal RNA [K14277]
120035801: U2 spliceosomal RNA [K14277]
120035802: U2 spliceosomal RNA [K14277]
120035803: U2 spliceosomal RNA [K14277]
120035804: U2 spliceosomal RNA [K14277]
120035805: U2 spliceosomal RNA [K14277]
120035806: U2 spliceosomal RNA [K14277]
120035807: U2 spliceosomal RNA [K14277]
120035808: U2 spliceosomal RNA [K14277]
120035809: U2 spliceosomal RNA [K14277]
120035810: U2 spliceosomal RNA [K14277]
120035811: U2 spliceosomal RNA [K14277]
120035812: U2 spliceosomal RNA [K14277]
120035813: U2 spliceosomal RNA [K14277]
120035817: U2 spliceosomal RNA [K14277]
120035819: U2 spliceosomal RNA [K14277]
120035820: U2 spliceosomal RNA [K14277]
120035821: U2 spliceosomal RNA [K14277]
120035822: U2 spliceosomal RNA [K14277]
120035823: U2 spliceosomal RNA [K14277]
120035824: U2 spliceosomal RNA [K14277]
120035835: U2 spliceosomal RNA [K14277]
120036122: U2 spliceosomal RNA [K14277]
120036123: U2 spliceosomal RNA [K14277]
120037004: U2 spliceosomal RNA [K14277]
120037006: U2 spliceosomal RNA [K14277]
120037007: U2 spliceosomal RNA [K14277]
120038526: U2 spliceosomal RNA [K14277]
120038527: U2 spliceosomal RNA [K14277]
120038528: U2 spliceosomal RNA [K14277]
120038529: U2 spliceosomal RNA [K14277]
120038530: U2 spliceosomal RNA [K14277]
120038531: U2 spliceosomal RNA [K14277]
120038532: U2 spliceosomal RNA [K14277]
120038533: U2 spliceosomal RNA [K14277]
120038534: U2 spliceosomal RNA [K14277]
120038535: U2 spliceosomal RNA [K14277]
120038536: U2 spliceosomal RNA [K14277]
120038537: U2 spliceosomal RNA [K14277]
120038538: U2 spliceosomal RNA [K14277]
120038539: U2 spliceosomal RNA [K14277]
120038540: U2 spliceosomal RNA [K14277]
120038548: U2 spliceosomal RNA [K14277]
120038560: U2 spliceosomal RNA [K14277]
120038564: U2 spliceosomal RNA [K14277]
120040709: U2 spliceosomal RNA [K14277]
120040710: U2 spliceosomal RNA [K14277]
120040721: U2 spliceosomal RNA [K14277]
120040725: U2 spliceosomal RNA [K14277]
120040726: U2 spliceosomal RNA [K14277]
120040727: U2 spliceosomal RNA [K14277]
120040786: U2 spliceosomal RNA [K14277]
120040787: U2 spliceosomal RNA [K14277]
120040788: U2 spliceosomal RNA [K14277]
120040797: U2 spliceosomal RNA [K14277]
120040799: U2 spliceosomal RNA [K14277]
120040800: U2 spliceosomal RNA [K14277]
120040801: U2 spliceosomal RNA [K14277]
120041086: U2 spliceosomal RNA [K14277]
120055226: U2 spliceosomal RNA [K14277]
120057639: U2 spliceosomal RNA [K14277]
120057641: U2 spliceosomal RNA [K14277]
120058586: U2 spliceosomal RNA [K14277]
120066810: U2 spliceosomal RNA [K14277]
120066822: U2 spliceosomal RNA [K14277]
120066833: U2 spliceosomal RNA [K14277]
120066844: U2 spliceosomal RNA [K14277]
120066855: U2 spliceosomal RNA [K14277]
120066867: U2 spliceosomal RNA [K14277]
120066878: U2 spliceosomal RNA [K14277]
120066884: U2 spliceosomal RNA [K14277]
120066885: U2 spliceosomal RNA [K14277]
120066886: U2 spliceosomal RNA [K14277]
120066887: U2 spliceosomal RNA [K14277]
120066888: U2 spliceosomal RNA [K14277]
120066889: U2 spliceosomal RNA [K14277]
120066890: U2 spliceosomal RNA [K14277]
120066891: U2 spliceosomal RNA [K14277]
120066892: U2 spliceosomal RNA [K14277]
120066893: U2 spliceosomal RNA [K14277]
120066894: U2 spliceosomal RNA [K14277]
120066895: U2 spliceosomal RNA [K14277]
120066896: U2 spliceosomal RNA [K14277]
120066897: U2 spliceosomal RNA [K14277]
120066898: U2 spliceosomal RNA [K14277]
120066901: U2 spliceosomal RNA [K14277]
120066902: U2 spliceosomal RNA [K14277]
120066903: U2 spliceosomal RNA [K14277]
120066904: U2 spliceosomal RNA [K14277]
120066909: U2 spliceosomal RNA [K14277]
120066911: U2 spliceosomal RNA [K14277]
120066912: U2 spliceosomal RNA [K14277]
120066916: U2 spliceosomal RNA [K14277]
120066917: U2 spliceosomal RNA [K14277]
120066919: U2 spliceosomal RNA [K14277]
120066921: U2 spliceosomal RNA [K14277]
120066922: U2 spliceosomal RNA [K14277]
120066923: U2 spliceosomal RNA [K14277]
120028563: U4 spliceosomal RNA [K14278]
120028575: U4 spliceosomal RNA [K14278]
120028688: U4 spliceosomal RNA [K14278]
120026524: U5 spliceosomal RNA [K14279]
120026525: U5 spliceosomal RNA [K14279]
120026526: U5 spliceosomal RNA [K14279]
120026527: U5 spliceosomal RNA [K14279]
120026528: U5 spliceosomal RNA [K14279]
120026530: U5 spliceosomal RNA [K14279]
120026532: U5 spliceosomal RNA [K14279]
120026533: U5 spliceosomal RNA [K14279]
120026534: U5 spliceosomal RNA [K14279]
120026535: U5 spliceosomal RNA [K14279]
120026536: U5 spliceosomal RNA [K14279]
120026537: U5 spliceosomal RNA [K14279]
120026538: U5 spliceosomal RNA [K14279]
120026539: U5 spliceosomal RNA [K14279]
120026542: U5 spliceosomal RNA [K14279]
120026543: U5 spliceosomal RNA [K14279]
120026545: U5 spliceosomal RNA [K14279]
120026546: U5 spliceosomal RNA [K14279]
120026547: U5 spliceosomal RNA [K14279]
120026548: U5 spliceosomal RNA [K14279]
120026549: U5 spliceosomal RNA [K14279]
120026550: U5 spliceosomal RNA [K14279]
120026551: U5 spliceosomal RNA [K14279]
120026552: U5 spliceosomal RNA [K14279]
120026553: U5 spliceosomal RNA [K14279]
120026554: U5 spliceosomal RNA [K14279]
120026556: U5 spliceosomal RNA [K14279]
120026557: U5 spliceosomal RNA [K14279]
120026558: U5 spliceosomal RNA [K14279]
120026559: U5 spliceosomal RNA [K14279]
120026560: U5 spliceosomal RNA [K14279]
120026561: U5 spliceosomal RNA [K14279]
120026562: U5 spliceosomal RNA [K14279]
120026563: U5 spliceosomal RNA [K14279]
120026564: U5 spliceosomal RNA [K14279]
120026565: U5 spliceosomal RNA [K14279]
120026568: U5 spliceosomal RNA [K14279]
120026569: U5 spliceosomal RNA [K14279]
120026570: U5 spliceosomal RNA [K14279]
120026571: U5 spliceosomal RNA [K14279]
120026572: U5 spliceosomal RNA [K14279]
120026573: U5 spliceosomal RNA [K14279]
120026574: U5 spliceosomal RNA [K14279]
120026575: U5 spliceosomal RNA [K14279]
120026576: U5 spliceosomal RNA [K14279]
120026577: U5 spliceosomal RNA [K14279]
120026579: U5 spliceosomal RNA [K14279]
120026580: U5 spliceosomal RNA [K14279]
120026581: U5 spliceosomal RNA [K14279]
120026582: U5 spliceosomal RNA [K14279]
120026584: U5 spliceosomal RNA [K14279]
120026585: U5 spliceosomal RNA [K14279]
120030108: U5 spliceosomal RNA [K14279]
120030116: U5 spliceosomal RNA [K14279]
120035761: U5 spliceosomal RNA [K14279]
120035762: U5 spliceosomal RNA [K14279]
120035763: U5 spliceosomal RNA [K14279]
120035764: U5 spliceosomal RNA [K14279]
120035765: U5 spliceosomal RNA [K14279]
120035767: U5 spliceosomal RNA [K14279]
120035768: U5 spliceosomal RNA [K14279]
120035769: U5 spliceosomal RNA [K14279]
120035770: U5 spliceosomal RNA [K14279]
120035771: U5 spliceosomal RNA [K14279]
120035772: U5 spliceosomal RNA [K14279]
120035773: U5 spliceosomal RNA [K14279]
120035774: U5 spliceosomal RNA [K14279]
120035775: U5 spliceosomal RNA [K14279]
120035776: U5 spliceosomal RNA [K14279]
120035779: U5 spliceosomal RNA [K14279]
120035780: U5 spliceosomal RNA [K14279]
120035781: U5 spliceosomal RNA [K14279]
120035782: U5 spliceosomal RNA [K14279]
120035783: U5 spliceosomal RNA [K14279]
120035784: U5 spliceosomal RNA [K14279]
120035785: U5 spliceosomal RNA [K14279]
120035786: U5 spliceosomal RNA [K14279]
120035787: U5 spliceosomal RNA [K14279]
120035788: U5 spliceosomal RNA [K14279]
120035790: U5 spliceosomal RNA [K14279]
120035791: U5 spliceosomal RNA [K14279]
120035792: U5 spliceosomal RNA [K14279]
120035828: U5 spliceosomal RNA [K14279]
120035830: U5 spliceosomal RNA [K14279]
120035831: U5 spliceosomal RNA [K14279]
120035832: U5 spliceosomal RNA [K14279]
120035833: U5 spliceosomal RNA [K14279]
120035834: U5 spliceosomal RNA [K14279]
120035836: U5 spliceosomal RNA [K14279]
120035837: U5 spliceosomal RNA [K14279]
120035838: U5 spliceosomal RNA [K14279]
120035839: U5 spliceosomal RNA [K14279]
120035840: U5 spliceosomal RNA [K14279]
120037145: U5 spliceosomal RNA [K14279]
120037146: U5 spliceosomal RNA [K14279]
120037148: U5 spliceosomal RNA [K14279]
120038542: U5 spliceosomal RNA [K14279]
120038543: U5 spliceosomal RNA [K14279]
120038544: U5 spliceosomal RNA [K14279]
120038545: U5 spliceosomal RNA [K14279]
120038546: U5 spliceosomal RNA [K14279]
120038547: U5 spliceosomal RNA [K14279]
120038549: U5 spliceosomal RNA [K14279]
120038550: U5 spliceosomal RNA [K14279]
120038552: U5 spliceosomal RNA [K14279]
120038553: U5 spliceosomal RNA [K14279]
120038554: U5 spliceosomal RNA [K14279]
120038555: U5 spliceosomal RNA [K14279]
120038556: U5 spliceosomal RNA [K14279]
120038557: U5 spliceosomal RNA [K14279]
120038558: U5 spliceosomal RNA [K14279]
120038559: U5 spliceosomal RNA [K14279]
120038561: U5 spliceosomal RNA [K14279]
120038562: U5 spliceosomal RNA [K14279]
120038563: U5 spliceosomal RNA [K14279]
120040714: U5 spliceosomal RNA [K14279]
120040715: U5 spliceosomal RNA [K14279]
120040716: U5 spliceosomal RNA [K14279]
120040717: U5 spliceosomal RNA [K14279]
120040718: U5 spliceosomal RNA [K14279]
120040719: U5 spliceosomal RNA [K14279]
120040722: U5 spliceosomal RNA [K14279]
120040723: U5 spliceosomal RNA [K14279]
120040724: U5 spliceosomal RNA [K14279]
120040790: U5 spliceosomal RNA [K14279]
120040791: U5 spliceosomal RNA [K14279]
120040792: U5 spliceosomal RNA [K14279]
120040793: U5 spliceosomal RNA [K14279]
120040794: U5 spliceosomal RNA [K14279]
120040795: U5 spliceosomal RNA [K14279]
120040796: U5 spliceosomal RNA [K14279]
120040798: U5 spliceosomal RNA [K14279]
120046888: U5 spliceosomal RNA [K14279]
120046889: U5 spliceosomal RNA [K14279]
120050162: U5 spliceosomal RNA [K14279]
120055229: U5 spliceosomal RNA [K14279]
120057644: U5 spliceosomal RNA [K14279]
120057645: U5 spliceosomal RNA [K14279]
120057647: U5 spliceosomal RNA [K14279]
120057648: U5 spliceosomal RNA [K14279]
120057649: U5 spliceosomal RNA [K14279]
120058591: U5 spliceosomal RNA [K14279]
120058592: U5 spliceosomal RNA [K14279]
120058593: U5 spliceosomal RNA [K14279]
120058594: U5 spliceosomal RNA [K14279]
120059644: U5 spliceosomal RNA [K14279]
120059646: U5 spliceosomal RNA [K14279]
120059647: U5 spliceosomal RNA [K14279]
120059648: U5 spliceosomal RNA [K14279]
120061743: U5 spliceosomal RNA [K14279]
120061744: U5 spliceosomal RNA [K14279]
120061745: U5 spliceosomal RNA [K14279]
120066816: U5 spliceosomal RNA [K14279]
120066817: U5 spliceosomal RNA [K14279]
120066818: U5 spliceosomal RNA [K14279]
120066819: U5 spliceosomal RNA [K14279]
120066820: U5 spliceosomal RNA [K14279]
120066823: U5 spliceosomal RNA [K14279]
120066824: U5 spliceosomal RNA [K14279]
120066825: U5 spliceosomal RNA [K14279]
120066826: U5 spliceosomal RNA [K14279]
120066827: U5 spliceosomal RNA [K14279]
120066828: U5 spliceosomal RNA [K14279]
120066829: U5 spliceosomal RNA [K14279]
120066830: U5 spliceosomal RNA [K14279]
120066831: U5 spliceosomal RNA [K14279]
120066832: U5 spliceosomal RNA [K14279]
120066834: U5 spliceosomal RNA [K14279]
120066835: U5 spliceosomal RNA [K14279]
120066836: U5 spliceosomal RNA [K14279]
120066837: U5 spliceosomal RNA [K14279]
120066838: U5 spliceosomal RNA [K14279]
120066839: U5 spliceosomal RNA [K14279]
120066840: U5 spliceosomal RNA [K14279]
120066841: U5 spliceosomal RNA [K14279]
120066842: U5 spliceosomal RNA [K14279]
120066843: U5 spliceosomal RNA [K14279]
120066845: U5 spliceosomal RNA [K14279]
120066846: U5 spliceosomal RNA [K14279]
120066847: U5 spliceosomal RNA [K14279]
120066848: U5 spliceosomal RNA [K14279]
120066849: U5 spliceosomal RNA [K14279]
120066850: U5 spliceosomal RNA [K14279]
120066851: U5 spliceosomal RNA [K14279]
120066852: U5 spliceosomal RNA [K14279]
120066853: U5 spliceosomal RNA [K14279]
120066854: U5 spliceosomal RNA [K14279]
120066858: U5 spliceosomal RNA [K14279]
120034080: protein CASC3-like isoform X1 [K14323]
120035029: protein CASC3-like isoform X1 [K14323]
rp9 (120027126): retinitis pigmentosa 9 protein [K19604]
srsf9 (120025731): serine/arginine-rich splicing factor 9 [K21123]
120026952: serine/arginine-rich splicing factor 9-like isoform X1 [K21123]
120045012: serine/arginine-rich splicing factor 9-like [K21123]
